Organism: Actinacidiphila alni. Proteins placed by automatic annotation (unreviewed entries).

Sub-pathway: UDP-alpha-D-glucuronate from UDP-alpha-D-glucose
Step 1 of 1: UDP-glucose 6-dehydrogenase (EC 1.1.1.22). Genes: SAMN05216251_102510 (A0A1I1ZME3), SAMN05216251_10830 (A0A1I2FTX7), SAMN05216251_114174 (A0A1I2IX90)
  UDP-alpha-D-glucose + 2 NAD(+) + H2O = UDP-alpha-D-glucuronate + 2 NADH + 3 H(+) [RHEA:23596]

Pathway: UDP-alpha-D-glucuronate biosynthesis (nucleotide-sugar biosynthesis) in Actinacidiphila alni.
